Organism: Avicennia marina
Source: MapMan bin assignment (PLAZA 5.0)

Genes assigned to this bin (1):
- MSTRG.18696

MapMan bin: Vesicle trafficking > endocytic trafficking > ESCRT-mediated sorting > ESCRT-III complex > component VPS24
Identifier: 22.4.1.3.4
Parent bin: Vesicle trafficking > endocytic trafficking > ESCRT-mediated sorting > ESCRT-III complex
